One subsystem of 16bestgem Pythium ultimum, a genome-scale metabolic model of Globisporangium ultimum: 4 reactions and 23 genes.

1. Biotin holoenzyme synthetase
   a [biotin carboxyl-carrier protein]-L-lysine + biotin + ATP => diphosphate + AMP + a [biotin carboxyl-carrier protein]-N6-biotinyl-L-lysine + H+  (cytosol)
   Genes: (PYU1_T010057) or (PYU1_T010056) or (PYU1_T011914) or (PYU1_T002257)

2. RXN-7101
   2 a [biotin carboxyl-carrier protein]-N6-biotinyl-L-lysine => a [biotin carboxyl-carrier-protein dimer]-N6-biotinyl-L-lysine  (cytosol)

3. biotin carboxylase
   ATP + hydrogencarbonate + a [biotin carboxyl-carrier-protein dimer]-N6-biotinyl-L-lysine => phosphate + a [carboxyl-carrier protein dimer]-N6-carboxybiotinyl-L-lysine + ADP + H+  (cytosol)
   Genes: (PYU1_T009009) or (PYU1_T007465) or (PYU1_T011658) or (PYU1_T011432) or (PYU1_T009009 and PYU1_T009010) or (PYU1_T006391) or (PYU1_T013077)

4. RXN0-5055
   acetyl-CoA + a [carboxyl-carrier protein dimer]-N6-carboxybiotinyl-L-lysine => malonyl-CoA + a [biotin carboxyl-carrier-protein dimer]-N6-biotinyl-L-lysine  (cytosol)
   Genes: (PYU1_T004323) or (PYU1_T012900) or (PYU1_T011432) or (PYU1_T011658) or (PYU1_T009009) or (PYU1_T014873) or (PYU1_T009261 and PYU1_T009278 and PYU1_T009279 and PYU1_T013942) or (PYU1_T006867) or (PYU1_T001293 and PYU1_T008668) or (PYU1_T013942) or (PYU1_T009278 and PYU1_T009279 and PYU1_T009261) or (PYU1_T009009 and PYU1_T009010) or (PYU1_T004325) or (PYU1_T011051)

Genes: PYU1_T009009, PYU1_T007465, PYU1_T011658, PYU1_T011432, PYU1_T009010, PYU1_T006391, PYU1_T013077, PYU1_T010057, PYU1_T010056, PYU1_T011914, PYU1_T002257, PYU1_T004323, PYU1_T012900, PYU1_T014873, PYU1_T009261, PYU1_T009278, PYU1_T009279, PYU1_T013942, PYU1_T006867, PYU1_T001293, PYU1_T008668, PYU1_T004325, PYU1_T011051

Subsystem: biotin-carboxyl carrier protein assembly